Pyruvate fermentation in Listeria booriae

Class: Fermentation. Proteins placed by automatic annotation (unreviewed entries).

Sub-pathway: formate from pyruvate
Step 1 of 1: formate C-acetyltransferase (EC 2.3.1.54). Genes: EP57_06755 (A0A099W750)
  formate + acetyl-CoA = pyruvate + CoA [RHEA:11844]
